Cyanoamino acid metabolism in Bacteroides zhangwenhongii
Subsystem of 2650157.13 (emmamglass/ProbioticsAndWomensHealth), a genome-scale metabolic model of Bacteroides zhangwenhongii. It holds 3 reactions and 25 genes.
The model file names no subsystems; reactions are grouped by the subsystem or pathway that their identifiers have in BiGG, VMH, KEGG or MetaCyc, so a group may be only a fragment of its pathway.
The model names genes by KEGG entries, such as boa:Bovatus_03146. These are probably homologs, not this organism's own genes.

- H2O + (R)-Prunasin <-> Mandelonitrile + ALPHA-D-GLUCOSE in the cytosol. (R)-Prunasin beta-D-glucohydrolase (EC 3.2.1.118), encoded by boa:Bovatus_03146 or salh:HMF8227_00894 or fgl:EM308_03140 or bth:BT_1778 or bxy:BXY_29000 or bis:DXK01_002960 or boa:Bovatus_04381 or xhy:FZ025_16700 or lpk:LACPI_0678 or boa:Bovatus_03683 or bfs:BF9343_2818 or pary:A4V02_09075 or boa:Bovatus_02942 or boa:Bovatus_02941 or bxy:BXY_29180 or noa:BKM31_32915 or nko:Niako_0058 or bis:DXK01_011185 or bcac:CGC64_17370 or bcae:A4V03_00180 or bxy:BXY_25670 or bth:BT_4714 or bcac:CGC64_08345 or pgo:FSB84_24785.
- (R)-Prunasin + ALPHA-D-GLUCOSE <-> (R)-Amygdalin + H2O in the cytosol. amygdalin beta-glucosidase (EC 3.2.1.117), encoded by boa:Bovatus_03146 or salh:HMF8227_00894 or fgl:EM308_03140 or bth:BT_1778 or bxy:BXY_29000 or bis:DXK01_002960 or boa:Bovatus_04381 or xhy:FZ025_16700 or lpk:LACPI_0678 or boa:Bovatus_03683 or bfs:BF9343_2818 or pary:A4V02_09075 or boa:Bovatus_02942 or boa:Bovatus_02941 or bxy:BXY_29180 or noa:BKM31_32915 or nko:Niako_0058 or bis:DXK01_011185 or bcac:CGC64_17370 or bcae:A4V03_00180 or bxy:BXY_25670 or bth:BT_4714 or bcac:CGC64_08345 or pgo:FSB84_24785.
- L-3-Cyanoalanine + L-Glutamate <-> gamma-Glutamyl-beta-cyanoalanine + H2O in the cytosol. (5-Glutamyl)-peptide:amino-acid 5-glutamyltransferase (EC 2.3.2.2), encoded by hpaz:K756_11830.

Genes: boa:Bovatus_03146, salh:HMF8227_00894, fgl:EM308_03140, bth:BT_1778, bxy:BXY_29000, bis:DXK01_002960, boa:Bovatus_04381, xhy:FZ025_16700, lpk:LACPI_0678, boa:Bovatus_03683, bfs:BF9343_2818, pary:A4V02_09075, boa:Bovatus_02942, boa:Bovatus_02941, bxy:BXY_29180, noa:BKM31_32915, nko:Niako_0058, bis:DXK01_011185, bcac:CGC64_17370, bcae:A4V03_00180, bxy:BXY_25670, bth:BT_4714, bcac:CGC64_08345, pgo:FSB84_24785, hpaz:K756_11830